miR-505 (seed GUCAACA)
Pan troglodytes, TargetScanHuman 8.0

Members: ptr-miR-505 CGUCAACACUUGCUGGUUUCCU

Method: default predictions from seed matches in 3' UTRs; a lower score predicts stronger repression; sites lie in this species' sequence aligned to the human 3' UTR, and genes are matched by the human symbol

Cumulative weighted context++ score -0.4 or lower (39):
- FAM209A (family with sequence similarity 209 member A)
- VPS41 (VPS41 subunit of HOPS complex)
- FAM174B (family with sequence similarity 174 member B)
- SLC25A32 (solute carrier family 25 member 32)
- RAPGEF4 (Rap guanine nucleotide exchange factor 4)
- HNRNPM (heterogeneous nuclear ribonucleoprotein M)
- CACNB4 (calcium voltage-gated channel auxiliary subunit beta 4)
- SAP25 (Sin3A associated protein 25)
- FAM209B (family with sequence similarity 209 member B)
- MSANTD4 (Myb/SANT DNA binding domain containing 4 with coiled-coils)
- ADGRE5 (adhesion G protein-coupled receptor E5)
- CANX (calnexin)
- TMPRSS11E (transmembrane serine protease 11E)
- DHX15 (DEAH-box helicase 15)
- MYCN (MYCN proto-oncogene, bHLH transcription factor)
- C1orf52
- DDX17 (DEAD-box helicase 17)
- CCDC178 (coiled-coil domain containing 178)
- CHEK1 (checkpoint kinase 1)
- ANAPC11 (anaphase promoting complex subunit 11)
- VGLL3 (vestigial like family member 3)
- TBP (TATA-box binding protein)
- APBB2 (amyloid beta precursor protein binding family B member 2)
- ADAT2 (adenosine deaminase tRNA specific 2)
- HMGB1 (high mobility group box 1)
- UPF3B (UPF3B regulator of nonsense mediated mRNA decay)
- MZT1 (mitotic spindle organizing protein 1)
- PARP2 (poly(ADP-ribose) polymerase 2)
- C11orf84
- CYSLTR1 (cysteinyl leukotriene receptor 1)
- TNFSF11 (TNF superfamily member 11)
- CNIH1 (cornichon family AMPA receptor auxiliary protein 1)
- CACNA2D3 (calcium voltage-gated channel auxiliary subunit alpha2delta 3)
- PBX3 (PBX homeobox 3)
- AFF4 (ALF transcription elongation factor 4)
- NCK2 (NCK adaptor protein 2)
- LDOC1 (LDOC1 regulator of NFKB signaling)
- TBX5 (T-box transcription factor 5)
- ARHGAP42 (Rho GTPase activating protein 42)

Score from -0.4 to -0.2 (97):
PIM2, CYP46A1, SRP19, KIT, ELOVL4, IL1A, ZNF292, USP6, SCHIP1, HDGFL1, ATP8A2, SF1, NR6A1, C2orf72, MED17, RFX4, CHD2, MARCHF5, MELK, BAP1, SRSF11, IL6ST, ZNF385B, EIF2S2, COL4A6,
CPEB2, NIPAL1, WNT7B, RPA4, USP14, CREBRF, MEIS2, DGCR2, JUP, ELK3, ABL2, RFTN2, ARID4B, ZCCHC24, C2orf68, PAFAH1B1, NHEJ1, GLYR1, NOVA1, RHPN2, MAPK1IP1L, HOOK3, MAGED1, PAFAH1B2, ANGPT2,
EPSTI1, POFUT3, MEIS1, KIAA0408, MIER1, SLC8A3, CYTH1, ANKRD40, SLITRK4, AL590483.1, ZMYND11, GABRG1, CBX5, PTEN, MYT1L, KRT17, TM9SF2, MEF2D, PARP12, GDE1, NUP62CL, DENND5B, RPS21, SP4, RTKN2,
CSNK1A1, DNM1L, MAML3, BMP2, CEP97, MFSD6, H3-3B, WDR37, RFXAP, EIF3A, IQCJ-SCHIP1, CEP44, RBMS3, DCTN5, NDNF, TOGARAM1, NXN, FMR1, HSPD1, ROR1, FBXO45, FAM124B

Score weaker than -0.2, or not scored (150):
- ABAT (4-aminobutyrate aminotransferase)
- ABCB7 (ATP binding cassette subfamily B member 7)
- ACO1 (aconitase 1)
- ACOX1 (acyl-CoA oxidase 1)
- ACTN2 (actinin alpha 2)
- ANKFY1 (ankyrin repeat and FYVE domain containing 1)
- ANKRD13C (ankyrin repeat domain 13C)
- ANO6 (anoctamin 6)
- ARFGEF3 (ARFGEF family member 3)
- ATP12A (ATPase H+/K+ transporting non-gastric alpha2 subunit)
- AZIN1 (antizyme inhibitor 1)
- BEND4 (BEN domain containing 4)
- BRWD3 (bromodomain and WD repeat domain containing 3)
- C1orf116
- C3orf70
- CACNA1E (calcium voltage-gated channel subunit alpha1 E)
- CADM1 (cell adhesion molecule 1)
- CBX6 (chromobox 6)
- CCBE1 (collagen and calcium binding EGF domains 1)
- CCDC160 (coiled-coil domain containing 160)
- CCND3 (cyclin D3)
- CD3D (CD3 delta subunit of T-cell receptor complex)
- CDYL2 (chromodomain Y like 2)
- CHDH (choline dehydrogenase)
- CHSY3 (chondroitin sulfate synthase 3)
- CNNM2 (cyclin and CBS domain divalent metal cation transport mediator 2)
- CORO2A (coronin 2A)
- CSNK1D (casein kinase 1 delta)
- DGKH (diacylglycerol kinase eta)
- DHDDS (dehydrodolichyl diphosphate synthase subunit)
- DNAJA4 (DnaJ heat shock protein family (Hsp40) member A4)
- DNAJC5 (DnaJ heat shock protein family (Hsp40) member C5)
- ENOX2 (ecto-NOX disulfide-thiol exchanger 2)
- EPC1 (enhancer of polycomb homolog 1)
- EPN2 (epsin 2)
- EPS15 (epidermal growth factor receptor pathway substrate 15)
- FAM117B (family with sequence similarity 117 member B)
- FAM76B (family with sequence similarity 76 member B)
- FBXL4 (F-box and leucine rich repeat protein 4)
- FBXO32 (F-box protein 32)
- FLRT3 (fibronectin leucine rich transmembrane protein 3)
- FMN1 (formin 1)
- FNIP2 (folliculin interacting protein 2)
- FOXK2 (forkhead box K2)
- FOXN3 (forkhead box N3)
- FSTL4 (follistatin like 4)
- GABRB1 (gamma-aminobutyric acid type A receptor subunit beta1)
- GEMIN8 (gem nuclear organelle associated protein 8)
- GID4 (GID complex subunit 4 homolog)
- GINS2 (GINS complex subunit 2)
- GLCE (glucuronic acid epimerase)
- GNAT1 (G protein subunit alpha transducin 1)
- GPATCH2L (G-patch domain containing 2 like)
- GPC6 (glypican 6)
- GTF3C2 (general transcription factor IIIC subunit 2)
- HECW2 (HECT, C2 and WW domain containing E3 ubiquitin protein ligase 2)
- HNRNPDL (heterogeneous nuclear ribonucleoprotein D like)
- HOXD9 (homeobox D9)
- HYCC2 (hyccin PI4KA lipid kinase complex subunit 2)
- IER5 (immediate early response 5)
- IL11 (interleukin 11)
- INTS6 (integrator complex subunit 6)
- KCMF1 (potassium channel modulatory factor 1)
- KIF1C (kinesin family member 1C)
- KLB (klotho beta)
- LGSN (lengsin, lens protein with glutamine synthetase domain)
- LONRF3 (LON peptidase N-terminal domain and ring finger 3)
- LPIN2 (lipin 2)
- LRP1B (LDL receptor related protein 1B)
- MAP3K3 (mitogen-activated protein kinase kinase kinase 3)
- MAP7 (microtubule associated protein 7)
- MRRF (mitochondrial ribosome recycling factor)
- MSH3 (mutS homolog 3)
- MTCL3 (MTCL family member 3)
- MYH10 (myosin heavy chain 10)
- NAA20 (N-alpha-acetyltransferase 20, NatB catalytic subunit)
- NCOA2 (nuclear receptor coactivator 2)
- NDC1 (NDC1 transmembrane nucleoporin)
- NEGR1 (neuronal growth regulator 1)
- NEXMIF (neurite extension and migration factor)
- NOL7 (nucleolar protein 7)
- NPFFR1 (neuropeptide FF receptor 1)
- NRG2 (neuregulin 2)
- NUCKS1 (nuclear casein kinase and cyclin dependent kinase substrate 1)
- NUDT3 (nudix hydrolase 3)
- NUMBL (NUMB like endocytic adaptor protein)
- OPA1 (OPA1 mitochondrial dynamin like GTPase)
- OTUD5 (OTU deubiquitinase 5)
- P2RY2 (purinergic receptor P2Y2)
- PCDH7 (protocadherin 7)
- PDXK (pyridoxal kinase)
- PEAK1 (pseudopodium enriched atypical kinase 1)
- PHKG2 (phosphorylase kinase catalytic subunit gamma 2)
- PIP4K2C (phosphatidylinositol-5-phosphate 4-kinase type 2 gamma)
- PLEKHA3 (pleckstrin homology domain containing A3)
- PLEKHM3 (pleckstrin homology domain containing M3)
- POP1 (POP1 homolog, ribonuclease P/MRP subunit)
- PPARGC1B (PPARG coactivator 1 beta)
- PPP1R3A (protein phosphatase 1 regulatory subunit 3A)
- PSMB2 (proteasome 20S subunit beta 2)
- PSME3IP1 (proteasome activator subunit 3 interacting protein 1)
- PSMF1 (proteasome inhibitor subunit 1)
- PTPN3 (protein tyrosine phosphatase non-receptor type 3)
- RBM27 (RNA binding motif protein 27)
- RHOH (ras homolog family member H)
- RNF115 (ring finger protein 115)
- RNF138 (ring finger protein 138)
- RPRD2 (regulation of nuclear pre-mRNA domain containing 2)
- RUNX2 (RUNX family transcription factor 2)
- SAMD4A (sterile alpha motif domain containing 4A)
- SAMD8 (sterile alpha motif domain containing 8)
- SCN1A (sodium voltage-gated channel alpha subunit 1)
- SETD5 (SET domain containing 5)
- SGIP1 (SH3GL interacting endocytic adaptor 1)
- SIM2 (SIM bHLH transcription factor 2)
- SIRT3 (sirtuin 3)
- SLC2A4RG (SLC2A4 regulator)
- SLC30A10 (solute carrier family 30 member 10)
- SLC30A7 (solute carrier family 30 member 7)
- SLC31A1 (solute carrier family 31 member 1)
- SLC4A10 (solute carrier family 4 member 10)
- SLC7A14 (solute carrier family 7 member 14)
- SON (SON DNA and RNA binding protein)
- SORD (sorbitol dehydrogenase)
- SOX6 (SRY-box transcription factor 6)
- SP8 (Sp8 transcription factor)
- SPATA13 (spermatogenesis associated 13)
- SPTY2D1 (SPT2 chromatin protein domain containing 1)
- ST8SIA4 (ST8 alpha-N-acetyl-neuraminide alpha-2,8-sialyltransferase 4)
- TAX1BP1 (Tax1 binding protein 1)
- TEX261 (testis expressed 261)
- TIMM10 (translocase of inner mitochondrial membrane 10)
- TMEM26 (transmembrane protein 26)
- TMTC4 (transmembrane O-mannosyltransferase targeting cadherins 4)
- TOGARAM2 (TOG array regulator of axonemal microtubules 2)
- TSHZ3 (teashirt zinc finger homeobox 3)
- TSPAN33 (tetraspanin 33)
- TUB (TUB bipartite transcription factor)
- UBE2QL1 (ubiquitin conjugating enzyme E2 QL1)
- UBE2R2 (ubiquitin conjugating enzyme E2 R2)
- UBLCP1 (ubiquitin like domain containing CTD phosphatase 1)
- USP32 (ubiquitin specific peptidase 32)
- USP47 (ubiquitin specific peptidase 47)
- USP49 (ubiquitin specific peptidase 49)
- USP9X (ubiquitin specific peptidase 9 X-linked)
- VAPA (VAMP associated protein A)
- VMP1 (vacuole membrane protein 1)
- YIPF4 (Yip1 domain family member 4)
- ZBTB10 (zinc finger and BTB domain containing 10)
- ZNF462 (zinc finger protein 462)
